Carnitine biosynthesis in Botrytis elliptica

Class: Amine and polyamine biosynthesis. Proteins placed by automatic annotation (unreviewed entries).

Member: trimethyllysine dioxygenase (EC 1.14.11.8). Genes: BELL_0086g00030 (A0A4Z1K960)
  N(6),N(6),N(6)-trimethyl-L-lysine + 2-oxoglutarate + O2 = (3S)-3-hydroxy-N(6),N(6),N(6)-trimethyl-L-lysine + succinate + CO2 [RHEA:14181]
